Organism: Leucosporidium creatinivorum. Proteins placed by automatic annotation (unreviewed entries).

Sub-pathway: isopentenyl diphosphate from (R)-mevalonate
Step 1 of 3: mevalonate kinase (EC 2.7.1.36). Genes: BCR35DRAFT_307914 (A0A1Y2EGC0)
  (R)-mevalonate + ATP = (R)-5-phosphomevalonate + ADP + H(+) [RHEA:17065]
Step 2 of 3: phosphomevalonate kinase (EC 2.7.4.2). Genes: BCR35DRAFT_308970 (A0A1Y2DTX8)
  (R)-5-phosphomevalonate + ATP = (R)-5-diphosphomevalonate + ADP [RHEA:16341]

Pathway: isopentenyl diphosphate biosynthesis via mevalonate pathway (isoprenoid biosynthesis) in Leucosporidium creatinivorum.
